Pyridoxine 5'-phosphate biosynthesis in Salipiger abyssi

Class: Cofactor biosynthesis. Proteins placed by automatic annotation (unreviewed entries).

Sub-pathway: pyridoxine 5'-phosphate from D-erythrose 4-phosphate
Step 4 of 5: 4-hydroxythreonine-4-phosphate dehydrogenase (EC 1.1.1.262). Genes: pdxA (Ga0080574_TMP4235, A0A1P8UYW2)
  4-(phosphooxy)-L-threonine + NAD(+) = 3-amino-2-oxopropyl phosphate + CO2 + NADH [RHEA:32275]
Step 5 of 5: pyridoxine 5'-phosphate synthase (EC 2.6.99.2). Genes: pdxJ (Ga0080574_TMP2951, A0A1P8UV60)
  3-amino-2-oxopropyl phosphate + 1-deoxy-D-xylulose 5-phosphate = pyridoxine 5'-phosphate + phosphate + 2 H2O + H(+) [RHEA:15265]
